Organism: Dorea formicigenerans. Proteins placed by automatic annotation (unreviewed entries).

Sub-pathway: N(2)-acetyl-L-ornithine from L-glutamate
Step 1 of 4: amino-acid N-acetyltransferase (EC 2.3.1.1); glutamate N-acetyltransferase (EC 2.3.1.35). Genes: argJ (DXB12_03760, A0A3E5GV25)
  L-glutamate + acetyl-CoA = N-acetyl-L-glutamate + CoA + H(+) [RHEA:24292]
  N(2)-acetyl-L-ornithine + L-glutamate = N-acetyl-L-glutamate + L-ornithine [RHEA:15349]
Step 2 of 4: acetylglutamate kinase (EC 2.7.2.8). Genes: argB (DXB12_03755, A0A3E5GV27)
  N-acetyl-L-glutamate + ATP = N-acetyl-L-glutamyl 5-phosphate + ADP [RHEA:14629]
Step 3 of 4: N-acetyl-gamma-glutamyl-phosphate reductase (EC 1.2.1.38). Genes: argC (DXB12_03770, A0A3E4MJK0)
  N-acetyl-L-glutamate 5-semialdehyde + phosphate + NADP(+) = N-acetyl-L-glutamyl 5-phosphate + NADPH + H(+) [RHEA:21588]
Step 4 of 4: acetylornithine transaminase (EC 2.6.1.11). Genes: argD (DXB12_03750, A0A395XNV6)
  N(2)-acetyl-L-ornithine + 2-oxoglutarate = N-acetyl-L-glutamate 5-semialdehyde + L-glutamate [RHEA:18049]

Sub-pathway: carbamoyl phosphate from bicarbonate
Step 1 of 1: carbamoyl-phosphate synthase (glutamine-hydrolyzing) (EC 6.3.5.5). Genes: carA (DXB12_08420, A0A3E5GSN3)
  hydrogencarbonate + L-glutamine + 2 ATP + H2O = carbamoyl phosphate + L-glutamate + 2 ADP + phosphate + 2 H(+) [RHEA:18633]
  L-glutamine + H2O = L-glutamate + NH4(+) [RHEA:15889]
Step 1 of 1: carbamoyl-phosphate synthase (glutamine-hydrolyzing) (EC 6.3.5.5); carbamoyl-phosphate synthase (ammonia) (EC 6.3.4.16). Genes: carB (DXB12_08425, A0A3E5GST7)
  hydrogencarbonate + L-glutamine + 2 ATP + H2O = carbamoyl phosphate + L-glutamate + 2 ADP + phosphate + 2 H(+) [RHEA:18633]
  hydrogencarbonate + NH4(+) + 2 ATP = carbamoyl phosphate + 2 ADP + phosphate + 2 H(+) [RHEA:18029]

Sub-pathway: L-arginine from L-ornithine and carbamoyl phosphate
Step 2 of 3: argininosuccinate synthase (EC 6.3.4.5). Genes: argG (DXB12_11995, A0A3E5EMI3)
  L-citrulline + L-aspartate + ATP = 2-(N(omega)-L-arginino)succinate + AMP + diphosphate + H(+) [RHEA:10932]
Step 3 of 3: argininosuccinate lyase (EC 4.3.2.1). Genes: argH (DXB12_00210, A0A3E5GWK6)
  2-(N(omega)-L-arginino)succinate = fumarate + L-arginine [RHEA:24020]

Not placed at a step:
Other members. Genes: argR (DXB12_01665, A0A3E4MK34)

Pathway: L-arginine biosynthesis (amino-acid biosynthesis) in Dorea formicigenerans.
